DUMP biosynthesis in Cystoisospora suis

Class: Pyrimidine metabolism. Proteins placed by automatic annotation (unreviewed entries).

Sub-pathway: dUMP from dCTP (dUTP route)
Step 2 of 2: dUTP diphosphatase (EC 3.6.1.23). Genes: CSUI_005053 (A0A2C6KV28)
  dUTP + H2O = dUMP + diphosphate + H(+) [RHEA:10248]
